Flagellar assembly - Salinivirga cyanobacteriivorans
KEGG pathway blq02040
Organism: Salinivirga cyanobacteriivorans (Prokaryotes > Bacteria > Bacteroidota > Salinivirga)
Derived from the reference map by orthology, which does not show that the pathway is active here.
Class: Cellular Processes > Cell motility

Genes
- yiaD_3 (L21SP5_02338): Inner membrane lipoprotein YiaD precursor [K02557]
- rpoD_2 (L21SP5_03800): RNA polymerase sigma factor RpoD [K03086]
- rpoD_1 (L21SP5_01308): RNA polymerase sigma factor RpoD [K03086]
- rpoN1 (L21SP5_01924): RNA polymerase sigma-54 factor 1 [K03092]
